Organism: Danio rerio

Ligands in cell-cell communication lists:
- agr2 (Anterior gradient protein 2 homolog): listed by ConnectomeDB2025; inferred from the human pair; PMID 32140067

Receptor: ly6m2